Organism: Thauera propionica. Proteins placed by automatic annotation (unreviewed entries).

Sub-pathway: N(2)-acetyl-L-ornithine from L-glutamate
Step 1 of 4: amino-acid N-acetyltransferase (EC 2.3.1.1). Genes: argA (CGK74_10580, A0A235EY90)
  L-glutamate + acetyl-CoA = N-acetyl-L-glutamate + CoA + H(+) [RHEA:24292]
Step 1 of 4: amino-acid N-acetyltransferase (EC 2.3.1.1); glutamate N-acetyltransferase (EC 2.3.1.35). Genes: argJ (CGK74_16225, A0A235EV59)
  L-glutamate + acetyl-CoA = N-acetyl-L-glutamate + CoA + H(+) [RHEA:24292]
  N(2)-acetyl-L-ornithine + L-glutamate = N-acetyl-L-glutamate + L-ornithine [RHEA:15349]
Step 2 of 4: acetylglutamate kinase (EC 2.7.2.8). Genes: argB (CGK74_09435, A0A235EYL9)
  N-acetyl-L-glutamate + ATP = N-acetyl-L-glutamyl 5-phosphate + ADP [RHEA:14629]
Step 3 of 4: N-acetyl-gamma-glutamyl-phosphate reductase (EC 1.2.1.38). Genes: argC (CGK74_18120, A0A235ETW5)
  N-acetyl-L-glutamate 5-semialdehyde + phosphate + NADP(+) = N-acetyl-L-glutamyl 5-phosphate + NADPH + H(+) [RHEA:21588]
Step 4 of 4: acetylornithine transaminase (EC 2.6.1.11). Genes: argD (CGK74_06415, A0A235EZF9)
  N(2)-acetyl-L-ornithine + 2-oxoglutarate = N-acetyl-L-glutamate 5-semialdehyde + L-glutamate [RHEA:18049]

Sub-pathway: carbamoyl phosphate from bicarbonate
Step 1 of 1: carbamoyl-phosphate synthase (glutamine-hydrolyzing) (EC 6.3.5.5). Genes: carA (CGK74_13310, A0A235EW16)
  hydrogencarbonate + L-glutamine + 2 ATP + H2O = carbamoyl phosphate + L-glutamate + 2 ADP + phosphate + 2 H(+) [RHEA:18633]
  L-glutamine + H2O = L-glutamate + NH4(+) [RHEA:15889]
Step 1 of 1: carbamoyl-phosphate synthase (glutamine-hydrolyzing) (EC 6.3.5.5); carbamoyl-phosphate synthase (ammonia) (EC 6.3.4.16). Genes: carB (CGK74_13305, A0A235EWP2)
  hydrogencarbonate + L-glutamine + 2 ATP + H2O = carbamoyl phosphate + L-glutamate + 2 ADP + phosphate + 2 H(+) [RHEA:18633]
  hydrogencarbonate + NH4(+) + 2 ATP = carbamoyl phosphate + 2 ADP + phosphate + 2 H(+) [RHEA:18029]

Sub-pathway: L-arginine from L-ornithine and carbamoyl phosphate
Step 1 of 3: ornithine carbamoyltransferase (EC 2.1.3.3). Genes: argF (CGK74_06420, A0A235F086)
  carbamoyl phosphate + L-ornithine = L-citrulline + phosphate + H(+) [RHEA:19513]
Step 2 of 3: argininosuccinate synthase (EC 6.3.4.5). Genes: argG (CGK74_06425, A0A235EZI2)
  L-citrulline + L-aspartate + ATP = 2-(N(omega)-L-arginino)succinate + AMP + diphosphate + H(+) [RHEA:10932]
Step 3 of 3: argininosuccinate lyase (EC 4.3.2.1). Genes: argH (CGK74_00180, A0A235F3P3)
  2-(N(omega)-L-arginino)succinate = fumarate + L-arginine [RHEA:24020]

Pathway: L-arginine biosynthesis (amino-acid biosynthesis) in Thauera propionica.
